Organism: Homo sapiens

Components:
1. DLD (Dihydrolipoyl dehydrogenase, mitochondrial, UniProt P09622)
2. DBT (Lipoamide acyltransferase component of branched-chain alpha-keto acid dehydrogenase complex, mitochondrial, UniProt P11182)
3. DLST (Dihydrolipoyllysine-residue succinyltransferase component of 2-oxoglutarate dehydrogenase complex, mitochondrial, UniProt P36957)
4. KGD4 (Alpha-ketoglutarate dehydrogenase component 4, UniProt P82909)
5. OGDH (2-oxoglutarate dehydrogenase complex component E1, UniProt Q02218)
6. TCAIM (T-cell activation inhibitor, mitochondrial, UniProt Q8N3R3)

hu.MAP: huMAP3_07213.1
Evidence: machine learning method evidence used in automatic assertion (ECO:0008004)

Complex: Predicted complex DBT-DLD-DLST-KGD4 and others
Complex Portal accession: CPX-14039